Beta-ketoadipate pathway in Acrocarpospora pleiomorpha

Class: Aromatic compound metabolism. Proteins placed by automatic annotation (unreviewed entries).

Sub-pathway: 5-oxo-4,5-dihydro-2-furylacetate from catechol
Step 3 of 3: muconolactone Delta-isomerase (EC 5.3.3.4). Genes: Aple_040340 (A0A5M3XRX0)
  (S)-muconolactone = (4,5-dihydro-5-oxofuran-2-yl)-acetate [RHEA:12348]
